# FBN1
Organism: Equus caballus

Receptors in cell-cell communication lists:
ITGA5: listed by ConnectomeDB2025; inferred from the human pair; PMID 12807887, 20686071
ITGAV: listed by ConnectomeDB2025; inferred from the human pair; PMID 12807887, 17158881, 20686071
ITGB1: listed by ConnectomeDB2025; inferred from the human pair; PMID 20686071
ITGB3: listed by ConnectomeDB2025; inferred from the human pair; PMID 12807887, 17158881, 20686071
ITGB6: listed by ConnectomeDB2025; inferred from the human pair; PMID 17158881